Regulon: Kaladp0040s0059 targets (part 1 of 2)
Species: Kalanchoe laxiflora
Database: PlantRegMap
Method: promoter scan with the factor's binding motif, no further support

Genes with the motif in their promoter (3174):
Kaladp0001s0005, Kaladp0001s0019, Kaladp0001s0021, Kaladp0001s0025, Kaladp0001s0035, Kaladp0001s0036, Kaladp0001s0038, Kaladp0001s0055, Kaladp0001s0085, Kaladp0001s0086, Kaladp0001s0100, Kaladp0001s0182, Kaladp0001s0184, Kaladp0001s0196, Kaladp0001s0197, Kaladp0001s0201, Kaladp0001s0210, Kaladp0001s0214, Kaladp0001s0216, Kaladp0001s0217, Kaladp0001s0218, Kaladp0001s0231, Kaladp0001s0265, Kaladp0001s0269, Kaladp0001s0277,
Kaladp0001s0287, Kaladp0001s0296, Kaladp0001s0298, Kaladp0001s0330, Kaladp0002s0004, Kaladp0002s0023, Kaladp0002s0024, Kaladp0002s0030, Kaladp0002s0038, Kaladp0002s0045, Kaladp0002s0046, Kaladp0002s0052, Kaladp0002s0072, Kaladp0002s0108, Kaladp0002s0109, Kaladp0002s0112, Kaladp0002s0130, Kaladp0003s0001, Kaladp0003s0011, Kaladp0003s0014, Kaladp0003s0021, Kaladp0003s0026, Kaladp0003s0035, Kaladp0003s0039, Kaladp0003s0045,
Kaladp0003s0046, Kaladp0003s0055, Kaladp0003s0059, Kaladp0003s0065, Kaladp0003s0087, Kaladp0003s0088, Kaladp0003s0098, Kaladp0003s0114, Kaladp0003s0122, Kaladp0003s0124, Kaladp0003s0128, Kaladp0003s0135, Kaladp0003s0140, Kaladp0003s0152, Kaladp0003s0153, Kaladp0003s0161, Kaladp0004s0004, Kaladp0004s0015, Kaladp0005s0011, Kaladp0005s0012, Kaladp0005s0035, Kaladp0005s0037, Kaladp0005s0043, Kaladp0005s0058, Kaladp0005s0059,
Kaladp0006s0003, Kaladp0006s0005, Kaladp0006s0038, Kaladp0006s0048, Kaladp0006s0059, Kaladp0006s0084, Kaladp0006s0107, Kaladp0006s0111, Kaladp0007s0004, Kaladp0007s0012, Kaladp0007s0017, Kaladp0007s0032, Kaladp0007s0033, Kaladp0007s0047, Kaladp0007s0048, Kaladp0007s0051, Kaladp0007s0059, Kaladp0007s0066, Kaladp0007s0067, Kaladp0007s0091, Kaladp0008s0001, Kaladp0008s0066, Kaladp0008s0076, Kaladp0008s0088, Kaladp0008s0104,
Kaladp0008s0118, Kaladp0008s0121, Kaladp0008s0123, Kaladp0008s0164, Kaladp0008s0218, Kaladp0008s0236, Kaladp0008s0254, Kaladp0008s0255, Kaladp0008s0258, Kaladp0008s0274, Kaladp0008s0295, Kaladp0008s0325, Kaladp0008s0335, Kaladp0008s0336, Kaladp0008s0342, Kaladp0008s0379, Kaladp0008s0397, Kaladp0008s0407, Kaladp0008s0409, Kaladp0008s0422, Kaladp0008s0426, Kaladp0008s0440, Kaladp0008s0456, Kaladp0008s0464, Kaladp0008s0471,
Kaladp0008s0473, Kaladp0008s0491, Kaladp0008s0495, Kaladp0008s0505, Kaladp0008s0509, Kaladp0008s0515, Kaladp0008s0522, Kaladp0008s0528, Kaladp0008s0529, Kaladp0008s0533, Kaladp0008s0534, Kaladp0008s0539, Kaladp0008s0550, Kaladp0008s0551, Kaladp0008s0553, Kaladp0008s0554, Kaladp0008s0566, Kaladp0008s0571, Kaladp0008s0587, Kaladp0008s0589, Kaladp0008s0593, Kaladp0008s0626, Kaladp0008s0638, Kaladp0008s0656, Kaladp0008s0658,
Kaladp0008s0660, Kaladp0008s0663, Kaladp0008s0667, Kaladp0008s0668, Kaladp0008s0676, Kaladp0008s0707, Kaladp0008s0735, Kaladp0008s0737, Kaladp0008s0745, Kaladp0008s0751, Kaladp0008s0752, Kaladp0008s0755, Kaladp0008s0757, Kaladp0008s0758, Kaladp0008s0763, Kaladp0008s0765, Kaladp0008s0785, Kaladp0008s0786, Kaladp0008s0790, Kaladp0008s0791, Kaladp0008s0794, Kaladp0008s0797, Kaladp0008s0818, Kaladp0008s0828, Kaladp0008s0847,
Kaladp0008s0848, Kaladp0008s0849, Kaladp0008s0852, Kaladp0008s0854, Kaladp0008s0873, Kaladp0008s0882, Kaladp0008s0888, Kaladp0008s0892, Kaladp0008s0893, Kaladp0008s0899, Kaladp0008s0900, Kaladp0008s0901, Kaladp0008s0902, Kaladp0009s0007, Kaladp0009s0008, Kaladp0009s0018, Kaladp0009s0019, Kaladp0009s0035, Kaladp0009s0047, Kaladp0009s0062, Kaladp0009s0069, Kaladp0009s0073, Kaladp0009s0074, Kaladp0010s0016, Kaladp0010s0018,
Kaladp0010s0021, Kaladp0010s0023, Kaladp0010s0024, Kaladp0010s0027, Kaladp0010s0041, Kaladp0010s0057, Kaladp0010s0058, Kaladp0010s0064, Kaladp0010s0082, Kaladp0010s0085, Kaladp0010s0089, Kaladp0010s0108, Kaladp0010s0109, Kaladp0010s0119, Kaladp0010s0121, Kaladp0010s0127, Kaladp0010s0162, Kaladp0010s0166, Kaladp0010s0167, Kaladp0010s0169, Kaladp0010s0171, Kaladp0010s0178, Kaladp0010s0179, Kaladp0010s0180, Kaladp0010s0182,
Kaladp0010s0186, Kaladp0010s0202, Kaladp0010s0203, Kaladp0010s0206, Kaladp0011s0001, Kaladp0011s0007, Kaladp0011s0008, Kaladp0011s0020, Kaladp0011s0035, Kaladp0011s0054, Kaladp0011s0062, Kaladp0011s0066, Kaladp0011s0067, Kaladp0011s0068, Kaladp0011s0069, Kaladp0011s0075, Kaladp0011s0085, Kaladp0011s0089, Kaladp0011s0115, Kaladp0011s0118, Kaladp0011s0121, Kaladp0011s0126, Kaladp0011s0127, Kaladp0011s0141, Kaladp0011s0163,
Kaladp0011s0164, Kaladp0011s0165, Kaladp0011s0170, Kaladp0011s0178, Kaladp0011s0189, Kaladp0011s0236, Kaladp0011s0253, Kaladp0011s0263, Kaladp0011s0269, Kaladp0011s0276, Kaladp0011s0289, Kaladp0011s0291, Kaladp0011s0301, Kaladp0011s0305, Kaladp0011s0319, Kaladp0011s0323, Kaladp0011s0331, Kaladp0011s0344, Kaladp0011s0349, Kaladp0011s0353, Kaladp0011s0354, Kaladp0011s0364, Kaladp0011s0369, Kaladp0011s0376, Kaladp0011s0377,
Kaladp0011s0378, Kaladp0011s0379, Kaladp0011s0394, Kaladp0011s0404, Kaladp0011s0407, Kaladp0011s0411, Kaladp0011s0420, Kaladp0011s0421, Kaladp0011s0424, Kaladp0011s0425, Kaladp0011s0435, Kaladp0011s0437, Kaladp0011s0442, Kaladp0011s0445, Kaladp0011s0451, Kaladp0011s0452, Kaladp0011s0455, Kaladp0011s0483, Kaladp0011s0493, Kaladp0011s0521, Kaladp0011s0522, Kaladp0011s0523, Kaladp0011s0579, Kaladp0011s0584, Kaladp0011s0588,
Kaladp0011s0605, Kaladp0011s0642, Kaladp0011s0651, Kaladp0011s0690, Kaladp0011s0692, Kaladp0011s0748, Kaladp0011s0772, Kaladp0011s0786, Kaladp0011s0795, Kaladp0011s0796, Kaladp0011s0797, Kaladp0011s0798, Kaladp0011s0813, Kaladp0011s0818, Kaladp0011s0856, Kaladp0011s0857, Kaladp0011s0858, Kaladp0011s0860, Kaladp0011s0861, Kaladp0011s0862, Kaladp0011s0868, Kaladp0011s0871, Kaladp0011s0873, Kaladp0011s0877, Kaladp0011s0907,
Kaladp0011s0921, Kaladp0011s0927, Kaladp0011s0953, Kaladp0011s0964, Kaladp0011s0987, Kaladp0011s1009, Kaladp0011s1020, Kaladp0011s1031, Kaladp0011s1036, Kaladp0011s1049, Kaladp0011s1059, Kaladp0011s1066, Kaladp0011s1071, Kaladp0011s1073, Kaladp0011s1074, Kaladp0011s1080, Kaladp0011s1082, Kaladp0011s1126, Kaladp0011s1154, Kaladp0011s1167, Kaladp0011s1181, Kaladp0011s1182, Kaladp0011s1185, Kaladp0011s1191, Kaladp0011s1195,
Kaladp0011s1199, Kaladp0011s1200, Kaladp0011s1211, Kaladp0011s1216, Kaladp0011s1230, Kaladp0011s1287, Kaladp0011s1299, Kaladp0011s1303, Kaladp0011s1317, Kaladp0011s1322, Kaladp0011s1329, Kaladp0011s1341, Kaladp0011s1361, Kaladp0011s1367, Kaladp0012s0015, Kaladp0012s0022, Kaladp0012s0031, Kaladp0012s0039, Kaladp0012s0040, Kaladp0012s0042, Kaladp0012s0048, Kaladp0012s0054, Kaladp0012s0056, Kaladp0012s0059, Kaladp0012s0062,
Kaladp0012s0064, Kaladp0012s0080, Kaladp0012s0082, Kaladp0012s0088, Kaladp0013s0003, Kaladp0013s0021, Kaladp0013s0027, Kaladp0014s0005, Kaladp0014s0006, Kaladp0014s0018, Kaladp0014s0033, Kaladp0014s0034, Kaladp0014s0038, Kaladp0014s0042, Kaladp0015s0005, Kaladp0015s0016, Kaladp0015s0026, Kaladp0015s0030, Kaladp0015s0031, Kaladp0015s0040, Kaladp0015s0044, Kaladp0015s0070, Kaladp0015s0094, Kaladp0015s0105, Kaladp0015s0115,
Kaladp0015s0116, Kaladp0015s0128, Kaladp0015s0141, Kaladp0015s0144, Kaladp0015s0147, Kaladp0015s0150, Kaladp0015s0161, Kaladp0015s0162, Kaladp0015s0164, Kaladp0015s0173, Kaladp0015s0186, Kaladp0015s0195, Kaladp0015s0201, Kaladp0015s0209, Kaladp0015s0214, Kaladp0016s0009, Kaladp0016s0014, Kaladp0016s0028, Kaladp0016s0050, Kaladp0016s0083, Kaladp0016s0087, Kaladp0016s0099, Kaladp0016s0112, Kaladp0016s0119, Kaladp0016s0122,
Kaladp0016s0132, Kaladp0016s0133, Kaladp0016s0136, Kaladp0016s0141, Kaladp0016s0145, Kaladp0016s0155, Kaladp0016s0160, Kaladp0016s0169, Kaladp0016s0171, Kaladp0016s0172, Kaladp0016s0174, Kaladp0016s0175, Kaladp0016s0184, Kaladp0016s0190, Kaladp0016s0191, Kaladp0016s0192, Kaladp0016s0199, Kaladp0016s0200, Kaladp0016s0205, Kaladp0016s0215, Kaladp0016s0224, Kaladp0016s0225, Kaladp0016s0228, Kaladp0016s0231, Kaladp0016s0252,
Kaladp0016s0265, Kaladp0016s0268, Kaladp0016s0272, Kaladp0016s0283, Kaladp0016s0297, Kaladp0016s0299, Kaladp0016s0306, Kaladp0016s0307, Kaladp0016s0313, Kaladp0016s0321, Kaladp0016s0330, Kaladp0016s0333, Kaladp0016s0337, Kaladp0016s0339, Kaladp0016s0340, Kaladp0016s0343, Kaladp0016s0348, Kaladp0016s0350, Kaladp0016s0353, Kaladp0016s0362, Kaladp0016s0380, Kaladp0016s0394, Kaladp0016s0404, Kaladp0017s0018, Kaladp0017s0019,
Kaladp0017s0039, Kaladp0018s0003, Kaladp0018s0005, Kaladp0018s0011, Kaladp0018s0022, Kaladp0018s0034, Kaladp0018s0038, Kaladp0018s0039, Kaladp0018s0050, Kaladp0018s0067, Kaladp0018s0068, Kaladp0018s0069, Kaladp0018s0073, Kaladp0018s0080, Kaladp0018s0085, Kaladp0018s0104, Kaladp0018s0119, Kaladp0018s0123, Kaladp0018s0126, Kaladp0018s0133, Kaladp0018s0135, Kaladp0018s0141, Kaladp0018s0150, Kaladp0018s0153, Kaladp0018s0154,
Kaladp0018s0158, Kaladp0018s0164, Kaladp0018s0170, Kaladp0018s0184, Kaladp0018s0191, Kaladp0018s0200, Kaladp0018s0207, Kaladp0018s0238, Kaladp0018s0242, Kaladp0018s0273, Kaladp0018s0294, Kaladp0018s0299, Kaladp0019s0042, Kaladp0019s0050, Kaladp0019s0069, Kaladp0019s0076, Kaladp0019s0078, Kaladp0019s0086, Kaladp0019s0119, Kaladp0019s0148, Kaladp0019s0150, Kaladp0020s0018, Kaladp0020s0023, Kaladp0020s0025, Kaladp0020s0043,
Kaladp0020s0046, Kaladp0020s0063, Kaladp0020s0070, Kaladp0020s0073, Kaladp0020s0078, Kaladp0020s0079, Kaladp0020s0086, Kaladp0020s0089, Kaladp0020s0094, Kaladp0020s0108, Kaladp0020s0115, Kaladp0020s0126, Kaladp0020s0142, Kaladp0020s0143, Kaladp0020s0150, Kaladp0020s0160, Kaladp0020s0166, Kaladp0020s0189, Kaladp0020s0194, Kaladp0020s0195, Kaladp0021s0003, Kaladp0021s0019, Kaladp0021s0035, Kaladp0021s0036, Kaladp0021s0048,
Kaladp0021s0087, Kaladp0021s0092, Kaladp0021s0094, Kaladp0021s0096, Kaladp0021s0098, Kaladp0021s0099, Kaladp0021s0106, Kaladp0022s0001, Kaladp0022s0018, Kaladp0022s0019, Kaladp0022s0034, Kaladp0022s0058, Kaladp0022s0071, Kaladp0022s0074, Kaladp0022s0086, Kaladp0022s0092, Kaladp0022s0102, Kaladp0022s0115, Kaladp0022s0127, Kaladp0022s0128, Kaladp0022s0131, Kaladp0022s0132, Kaladp0022s0146, Kaladp0022s0151, Kaladp0022s0187,
Kaladp0022s0188, Kaladp0022s0193, Kaladp0022s0217, Kaladp0022s0230, Kaladp0022s0232, Kaladp0022s0243, Kaladp0023s0005, Kaladp0023s0006, Kaladp0023s0027, Kaladp0023s0035, Kaladp0023s0049, Kaladp0023s0057, Kaladp0023s0060, Kaladp0023s0066, Kaladp0023s0067, Kaladp0023s0068, Kaladp0023s0072, Kaladp0023s0073, Kaladp0023s0085, Kaladp0023s0100, Kaladp0024s0012, Kaladp0024s0014, Kaladp0024s0025, Kaladp0024s0057, Kaladp0024s0060,
Kaladp0024s0069, Kaladp0024s0098, Kaladp0024s0099, Kaladp0024s0102, Kaladp0024s0114, Kaladp0024s0118, Kaladp0024s0145, Kaladp0024s0147, Kaladp0024s0153, Kaladp0024s0161, Kaladp0024s0189, Kaladp0024s0191, Kaladp0024s0193, Kaladp0024s0205, Kaladp0024s0210, Kaladp0024s0211, Kaladp0024s0219, Kaladp0024s0223, Kaladp0024s0229, Kaladp0024s0236, Kaladp0024s0237, Kaladp0024s0238, Kaladp0024s0249, Kaladp0024s0250, Kaladp0024s0251,
Kaladp0024s0285, Kaladp0024s0290, Kaladp0024s0296, Kaladp0024s0307, Kaladp0024s0319, Kaladp0024s0324, Kaladp0024s0366, Kaladp0024s0383, Kaladp0024s0386, Kaladp0024s0409, Kaladp0024s0421, Kaladp0024s0435, Kaladp0024s0446, Kaladp0024s0465, Kaladp0024s0471, Kaladp0024s0472, Kaladp0024s0481, Kaladp0024s0490, Kaladp0024s0494, Kaladp0024s0502, Kaladp0024s0504, Kaladp0024s0505, Kaladp0024s0506, Kaladp0024s0509, Kaladp0024s0513,
Kaladp0024s0517, Kaladp0024s0518, Kaladp0024s0526, Kaladp0024s0534, Kaladp0024s0555, Kaladp0024s0560, Kaladp0024s0584, Kaladp0024s0586, Kaladp0024s0616, Kaladp0024s0617, Kaladp0024s0621, Kaladp0024s0635, Kaladp0024s0659, Kaladp0024s0680, Kaladp0024s0692, Kaladp0024s0710, Kaladp0024s0718, Kaladp0024s0720, Kaladp0024s0725, Kaladp0024s0729, Kaladp0024s0735, Kaladp0024s0744, Kaladp0024s0765, Kaladp0024s0770, Kaladp0024s0802,
Kaladp0024s0813, Kaladp0024s0826, Kaladp0024s0830, Kaladp0024s0839, Kaladp0024s0841, Kaladp0024s0846, Kaladp0024s0850, Kaladp0024s0873, Kaladp0024s0881, Kaladp0024s0917, Kaladp0024s0928, Kaladp0024s0944, Kaladp0024s0961, Kaladp0024s0969, Kaladp0024s0985, Kaladp0024s0990, Kaladp0024s0995, Kaladp0024s0998, Kaladp0025s0012, Kaladp0025s0013, Kaladp0025s0022, Kaladp0025s0030, Kaladp0026s0015, Kaladp0026s0023, Kaladp0026s0032,
Kaladp0026s0040, Kaladp0026s0087, Kaladp0026s0099, Kaladp0026s0165, Kaladp0027s0004, Kaladp0027s0036, Kaladp0027s0038, Kaladp0027s0045, Kaladp0027s0058, Kaladp0027s0065, Kaladp0027s0068, Kaladp0028s0014, Kaladp0028s0025, Kaladp0028s0045, Kaladp0028s0049, Kaladp0028s0055, Kaladp0028s0069, Kaladp0028s0070, Kaladp0028s0086, Kaladp0028s0089, Kaladp0028s0095, Kaladp0028s0096, Kaladp0028s0097, Kaladp0028s0100, Kaladp0029s0004,
Kaladp0029s0014, Kaladp0029s0015, Kaladp0029s0019, Kaladp0029s0032, Kaladp0029s0034, Kaladp0029s0037, Kaladp0029s0047, Kaladp0029s0050, Kaladp0029s0051, Kaladp0029s0066, Kaladp0029s0079, Kaladp0029s0089, Kaladp0029s0103, Kaladp0029s0104, Kaladp0029s0108, Kaladp0029s0114, Kaladp0029s0115, Kaladp0029s0116, Kaladp0029s0143, Kaladp0029s0147, Kaladp0029s0153, Kaladp0029s0158, Kaladp0029s0173, Kaladp0030s0018, Kaladp0030s0021,
Kaladp0030s0023, Kaladp0030s0044, Kaladp0030s0058, Kaladp0030s0067, Kaladp0030s0077, Kaladp0030s0081, Kaladp0030s0087, Kaladp0030s0148, Kaladp0030s0151, Kaladp0030s0152, Kaladp0031s0036, Kaladp0031s0045, Kaladp0031s0069, Kaladp0031s0084, Kaladp0031s0097, Kaladp0031s0114, Kaladp0031s0136, Kaladp0031s0173, Kaladp0032s0003, Kaladp0032s0004, Kaladp0032s0040, Kaladp0032s0050, Kaladp0032s0066, Kaladp0032s0080, Kaladp0032s0081,
Kaladp0032s0095, Kaladp0032s0116, Kaladp0032s0120, Kaladp0032s0126, Kaladp0032s0143, Kaladp0032s0167, Kaladp0032s0173, Kaladp0032s0193, Kaladp0032s0198, Kaladp0032s0208, Kaladp0032s0214, Kaladp0032s0227, Kaladp0032s0242, Kaladp0032s0266, Kaladp0032s0268, Kaladp0032s0269, Kaladp0032s0272, Kaladp0032s0276, Kaladp0032s0282, Kaladp0032s0283, Kaladp0032s0300, Kaladp0032s0308, Kaladp0032s0337, Kaladp0032s0338, Kaladp0032s0347,
Kaladp0032s0366, Kaladp0032s0370, Kaladp0032s0372, Kaladp0032s0395, Kaladp0032s0403, Kaladp0032s0422, Kaladp0033s0007, Kaladp0033s0011, Kaladp0033s0027, Kaladp0033s0029, Kaladp0033s0030, Kaladp0033s0031, Kaladp0033s0032, Kaladp0033s0033, Kaladp0033s0042, Kaladp0033s0047, Kaladp0033s0060, Kaladp0033s0066, Kaladp0033s0073, Kaladp0033s0097, Kaladp0033s0103, Kaladp0033s0106, Kaladp0033s0124, Kaladp0033s0127, Kaladp0033s0128,
Kaladp0033s0143, Kaladp0033s0144, Kaladp0033s0151, Kaladp0033s0157, Kaladp0033s0166, Kaladp0033s0175, Kaladp0033s0206, Kaladp0033s0228, Kaladp0033s0239, Kaladp0033s0242, Kaladp0033s0243, Kaladp0033s0245, Kaladp0033s0246, Kaladp0033s0255, Kaladp0033s0265, Kaladp0033s0266, Kaladp0033s0267, Kaladp0033s0275, Kaladp0033s0281, Kaladp0033s0289, Kaladp0033s0291, Kaladp0033s0298, Kaladp0033s0306, Kaladp0033s0309, Kaladp0033s0313,
Kaladp0033s0315, Kaladp0034s0012, Kaladp0034s0019, Kaladp0034s0025, Kaladp0034s0038, Kaladp0034s0041, Kaladp0034s0048, Kaladp0034s0054, Kaladp0034s0055, Kaladp0034s0059, Kaladp0034s0060, Kaladp0034s0066, Kaladp0034s0067, Kaladp0034s0068, Kaladp0034s0072, Kaladp0034s0075, Kaladp0034s0096, Kaladp0034s0106, Kaladp0034s0108, Kaladp0034s0112, Kaladp0034s0113, Kaladp0034s0118, Kaladp0034s0139, Kaladp0034s0141, Kaladp0034s0147,
Kaladp0034s0149, Kaladp0034s0158, Kaladp0034s0183, Kaladp0034s0195, Kaladp0034s0197, Kaladp0034s0207, Kaladp0034s0210, Kaladp0035s0006, Kaladp0035s0010, Kaladp0035s0015, Kaladp0035s0023, Kaladp0035s0026, Kaladp0035s0031, Kaladp0035s0039, Kaladp0035s0045, Kaladp0035s0056, Kaladp0035s0069, Kaladp0035s0073, Kaladp0036s0020, Kaladp0036s0024, Kaladp0036s0030, Kaladp0036s0036, Kaladp0036s0039, Kaladp0036s0042, Kaladp0036s0053,
Kaladp0036s0064, Kaladp0036s0090, Kaladp0036s0096, Kaladp0036s0113, Kaladp0036s0128, Kaladp0036s0130, Kaladp0036s0142, Kaladp0036s0200, Kaladp0036s0203, Kaladp0036s0217, Kaladp0036s0237, Kaladp0036s0264, Kaladp0036s0268, Kaladp0036s0270, Kaladp0036s0282, Kaladp0036s0289, Kaladp0036s0291, Kaladp0036s0295, Kaladp0036s0300, Kaladp0036s0301, Kaladp0036s0302, Kaladp0036s0304, Kaladp0036s0315, Kaladp0036s0316, Kaladp0037s0004,
Kaladp0037s0006, Kaladp0037s0008, Kaladp0037s0009, Kaladp0037s0017, Kaladp0037s0018, Kaladp0037s0026, Kaladp0037s0027, Kaladp0037s0032, Kaladp0037s0039, Kaladp0037s0042, Kaladp0037s0043, Kaladp0037s0051, Kaladp0037s0058, Kaladp0037s0059, Kaladp0037s0060, Kaladp0037s0061, Kaladp0037s0063, Kaladp0037s0080, Kaladp0037s0101, Kaladp0037s0103, Kaladp0037s0110, Kaladp0037s0131, Kaladp0037s0135, Kaladp0037s0157, Kaladp0037s0164,
Kaladp0037s0166, Kaladp0037s0167, Kaladp0037s0180, Kaladp0037s0183, Kaladp0037s0196, Kaladp0037s0213, Kaladp0037s0214, Kaladp0037s0220, Kaladp0037s0222, Kaladp0037s0225, Kaladp0037s0262, Kaladp0037s0287, Kaladp0037s0290, Kaladp0037s0325, Kaladp0037s0335, Kaladp0037s0337, Kaladp0037s0357, Kaladp0037s0364, Kaladp0037s0379, Kaladp0037s0385, Kaladp0037s0388, Kaladp0037s0390, Kaladp0037s0411, Kaladp0037s0413, Kaladp0037s0419,
Kaladp0037s0420, Kaladp0037s0423, Kaladp0037s0431, Kaladp0037s0433, Kaladp0037s0437, Kaladp0037s0439, Kaladp0037s0441, Kaladp0037s0458, Kaladp0037s0480, Kaladp0037s0488, Kaladp0037s0499, Kaladp0037s0504, Kaladp0037s0505, Kaladp0037s0512, Kaladp0037s0529, Kaladp0038s0029, Kaladp0038s0037, Kaladp0038s0038, Kaladp0038s0061, Kaladp0038s0063, Kaladp0038s0066, Kaladp0038s0068, Kaladp0038s0093, Kaladp0038s0094, Kaladp0038s0100,
Kaladp0038s0101, Kaladp0038s0109, Kaladp0038s0127, Kaladp0038s0138, Kaladp0038s0141, Kaladp0039s0008, Kaladp0039s0031, Kaladp0039s0081, Kaladp0039s0083, Kaladp0039s0097, Kaladp0039s0100, Kaladp0039s0126, Kaladp0039s0170, Kaladp0039s0171, Kaladp0039s0182, Kaladp0039s0188, Kaladp0039s0192, Kaladp0039s0196, Kaladp0039s0200, Kaladp0039s0215, Kaladp0039s0219, Kaladp0039s0231, Kaladp0039s0233, Kaladp0039s0247, Kaladp0039s0249,
Kaladp0039s0250, Kaladp0039s0253, Kaladp0039s0267, Kaladp0039s0278, Kaladp0039s0295, Kaladp0039s0296, Kaladp0039s0302, Kaladp0039s0308, Kaladp0039s0336, Kaladp0039s0343, Kaladp0039s0368, Kaladp0039s0370, Kaladp0039s0375, Kaladp0039s0383, Kaladp0039s0389, Kaladp0039s0391, Kaladp0039s0421, Kaladp0039s0436, Kaladp0039s0442, Kaladp0039s0443, Kaladp0039s0478, Kaladp0039s0507, Kaladp0039s0514, Kaladp0039s0543, Kaladp0039s0557,
Kaladp0039s0558, Kaladp0039s0563, Kaladp0039s0564, Kaladp0039s0567, Kaladp0039s0633, Kaladp0039s0648, Kaladp0039s0659, Kaladp0039s0662, Kaladp0039s0665, Kaladp0039s0666, Kaladp0039s0669, Kaladp0039s0670, Kaladp0039s0673, Kaladp0039s0677, Kaladp0039s0684, Kaladp0039s0686, Kaladp0039s0688, Kaladp0039s0690, Kaladp0039s0694, Kaladp0039s0698, Kaladp0039s0702, Kaladp0039s0704, Kaladp0039s0707, Kaladp0039s0711, Kaladp0039s0724,
Kaladp0039s0729, Kaladp0039s0730, Kaladp0039s0731, Kaladp0039s0733, Kaladp0039s0740, Kaladp0039s0748, Kaladp0040s0008, Kaladp0040s0010, Kaladp0040s0024, Kaladp0040s0053, Kaladp0040s0059, Kaladp0040s0103, Kaladp0040s0114, Kaladp0040s0119, Kaladp0040s0131, Kaladp0040s0149, Kaladp0040s0158, Kaladp0040s0176, Kaladp0040s0179, Kaladp0040s0199, Kaladp0040s0204, Kaladp0040s0208, Kaladp0040s0222, Kaladp0040s0228, Kaladp0040s0235,
Kaladp0040s0237, Kaladp0040s0238, Kaladp0040s0239, Kaladp0040s0243, Kaladp0040s0248, Kaladp0040s0253, Kaladp0040s0257, Kaladp0040s0260, Kaladp0040s0261, Kaladp0040s0292, Kaladp0040s0301, Kaladp0040s0325, Kaladp0040s0330, Kaladp0040s0333, Kaladp0040s0335, Kaladp0040s0341, Kaladp0040s0342, Kaladp0040s0345, Kaladp0040s0349, Kaladp0040s0352, Kaladp0040s0362, Kaladp0040s0400, Kaladp0040s0404, Kaladp0040s0418, Kaladp0040s0440,
Kaladp0040s0441, Kaladp0040s0460, Kaladp0040s0461, Kaladp0040s0483, Kaladp0040s0497, Kaladp0040s0503, Kaladp0040s0509, Kaladp0040s0532, Kaladp0040s0552, Kaladp0040s0553, Kaladp0040s0580, Kaladp0040s0583, Kaladp0040s0590, Kaladp0040s0607, Kaladp0040s0623, Kaladp0040s0650, Kaladp0040s0651, Kaladp0040s0669, Kaladp0040s0681, Kaladp0040s0682, Kaladp0040s0685, Kaladp0040s0688, Kaladp0040s0692, Kaladp0040s0701, Kaladp0040s0714,
Kaladp0040s0722, Kaladp0040s0728, Kaladp0040s0732, Kaladp0040s0751, Kaladp0040s0752, Kaladp0041s0013, Kaladp0041s0026, Kaladp0041s0028, Kaladp0041s0033, Kaladp0041s0034, Kaladp0041s0035, Kaladp0042s0011, Kaladp0042s0034, Kaladp0042s0035, Kaladp0042s0047, Kaladp0042s0056, Kaladp0042s0067, Kaladp0042s0068, Kaladp0042s0078, Kaladp0042s0085, Kaladp0042s0089, Kaladp0042s0091, Kaladp0042s0093, Kaladp0042s0095, Kaladp0042s0096,
Kaladp0042s0129, Kaladp0042s0137, Kaladp0042s0138, Kaladp0042s0180, Kaladp0042s0181, Kaladp0042s0266, Kaladp0042s0269, Kaladp0042s0270, Kaladp0042s0284, Kaladp0042s0288, Kaladp0042s0304, Kaladp0042s0314, Kaladp0042s0330, Kaladp0042s0331, Kaladp0042s0338, Kaladp0042s0340, Kaladp0042s0351, Kaladp0042s0357, Kaladp0042s0391, Kaladp0043s0003, Kaladp0043s0007, Kaladp0043s0029, Kaladp0043s0032, Kaladp0043s0050, Kaladp0043s0055,
Kaladp0043s0066, Kaladp0043s0070, Kaladp0043s0072, Kaladp0043s0078, Kaladp0043s0080, Kaladp0043s0081, Kaladp0043s0086, Kaladp0043s0098, Kaladp0043s0105, Kaladp0043s0113, Kaladp0043s0115, Kaladp0043s0152, Kaladp0043s0178, Kaladp0043s0189, Kaladp0043s0192, Kaladp0043s0204, Kaladp0043s0210, Kaladp0043s0222, Kaladp0043s0228, Kaladp0043s0248, Kaladp0043s0261, Kaladp0043s0273, Kaladp0043s0275, Kaladp0043s0280, Kaladp0043s0303,
Kaladp0044s0007, Kaladp0044s0010, Kaladp0044s0011, Kaladp0044s0032, Kaladp0044s0046, Kaladp0044s0065, Kaladp0044s0075, Kaladp0045s0008, Kaladp0045s0016, Kaladp0045s0019, Kaladp0045s0033, Kaladp0045s0037, Kaladp0045s0042, Kaladp0045s0043, Kaladp0045s0046, Kaladp0045s0054, Kaladp0045s0064, Kaladp0045s0086, Kaladp0045s0088, Kaladp0045s0089, Kaladp0045s0092, Kaladp0045s0121, Kaladp0045s0124, Kaladp0045s0149, Kaladp0045s0161,
Kaladp0045s0167, Kaladp0045s0178, Kaladp0045s0199, Kaladp0045s0206, Kaladp0045s0214, Kaladp0045s0217, Kaladp0045s0234, Kaladp0045s0264, Kaladp0045s0265, Kaladp0045s0282, Kaladp0045s0288, Kaladp0045s0290, Kaladp0045s0319, Kaladp0045s0321, Kaladp0045s0333, Kaladp0045s0378, Kaladp0045s0420, Kaladp0045s0438, Kaladp0045s0451, Kaladp0045s0464, Kaladp0045s0492, Kaladp0045s0508, Kaladp0045s0518, Kaladp0045s0528, Kaladp0045s0531,
Kaladp0045s0533, Kaladp0046s0019, Kaladp0046s0024, Kaladp0046s0036, Kaladp0046s0049, Kaladp0046s0082, Kaladp0046s0090, Kaladp0046s0093, Kaladp0046s0094, Kaladp0046s0100, Kaladp0046s0105, Kaladp0046s0108, Kaladp0046s0111, Kaladp0046s0112, Kaladp0046s0115, Kaladp0046s0134, Kaladp0046s0142, Kaladp0046s0143, Kaladp0046s0147, Kaladp0046s0148, Kaladp0046s0154, Kaladp0046s0164, Kaladp0046s0172, Kaladp0046s0180, Kaladp0046s0198,
Kaladp0046s0206, Kaladp0046s0209, Kaladp0046s0217, Kaladp0046s0221, Kaladp0046s0240, Kaladp0046s0246, Kaladp0046s0254, Kaladp0046s0255, Kaladp0046s0259, Kaladp0046s0269, Kaladp0046s0285, Kaladp0046s0290, Kaladp0046s0291, Kaladp0046s0297, Kaladp0046s0304, Kaladp0046s0327, Kaladp0046s0332, Kaladp0046s0341, Kaladp0047s0002, Kaladp0047s0003, Kaladp0047s0009, Kaladp0047s0010, Kaladp0047s0020, Kaladp0047s0024, Kaladp0047s0025,
Kaladp0047s0043, Kaladp0047s0051, Kaladp0047s0057, Kaladp0047s0059, Kaladp0047s0060, Kaladp0047s0068, Kaladp0047s0071, Kaladp0047s0091, Kaladp0047s0092, Kaladp0047s0093, Kaladp0047s0100, Kaladp0047s0101, Kaladp0047s0138, Kaladp0047s0139, Kaladp0047s0144, Kaladp0047s0148, Kaladp0047s0161, Kaladp0047s0162, Kaladp0047s0163, Kaladp0047s0164, Kaladp0047s0166, Kaladp0047s0178, Kaladp0047s0185, Kaladp0047s0191, Kaladp0047s0207,
Kaladp0047s0211, Kaladp0047s0213, Kaladp0047s0221, Kaladp0047s0225, Kaladp0047s0234, Kaladp0047s0235, Kaladp0047s0245, Kaladp0047s0269, Kaladp0048s0045, Kaladp0048s0062, Kaladp0048s0063, Kaladp0048s0069, Kaladp0048s0073, Kaladp0048s0079, Kaladp0048s0093, Kaladp0048s0097, Kaladp0048s0098, Kaladp0048s0099, Kaladp0048s0112, Kaladp0048s0129, Kaladp0048s0167, Kaladp0048s0168, Kaladp0048s0210, Kaladp0048s0212, Kaladp0048s0214,
Kaladp0048s0221, Kaladp0048s0223, Kaladp0048s0227, Kaladp0048s0230, Kaladp0048s0241, Kaladp0048s0244, Kaladp0048s0252, Kaladp0048s0282, Kaladp0048s0288, Kaladp0048s0299, Kaladp0048s0310, Kaladp0048s0326, Kaladp0048s0336, Kaladp0048s0362, Kaladp0048s0369, Kaladp0048s0428, Kaladp0048s0432, Kaladp0048s0437, Kaladp0048s0449, Kaladp0048s0450, Kaladp0048s0465, Kaladp0048s0482, Kaladp0048s0484, Kaladp0048s0490, Kaladp0048s0492,
Kaladp0048s0498, Kaladp0048s0500, Kaladp0048s0515, Kaladp0048s0516, Kaladp0048s0517, Kaladp0048s0523, Kaladp0048s0528, Kaladp0048s0529, Kaladp0048s0538, Kaladp0048s0544, Kaladp0048s0550, Kaladp0048s0554, Kaladp0048s0566, Kaladp0048s0577, Kaladp0048s0582, Kaladp0048s0594, Kaladp0048s0619, Kaladp0048s0625, Kaladp0048s0644, Kaladp0048s0654, Kaladp0048s0657, Kaladp0048s0660, Kaladp0048s0670, Kaladp0048s0675, Kaladp0048s0690,
Kaladp0048s0699, Kaladp0048s0703, Kaladp0048s0704, Kaladp0048s0720, Kaladp0048s0755, Kaladp0048s0787, Kaladp0048s0793, Kaladp0048s0799, Kaladp0048s0812, Kaladp0048s0839, Kaladp0048s0844, Kaladp0048s0864, Kaladp0048s0868, Kaladp0048s0878, Kaladp0048s0896, Kaladp0048s0905, Kaladp0048s0906, Kaladp0048s0908, Kaladp0048s0911, Kaladp0048s0913, Kaladp0048s0936, Kaladp0048s0937, Kaladp0048s0954, Kaladp0048s0959, Kaladp0048s0963,
Kaladp0048s0977, Kaladp0049s0008, Kaladp0049s0010, Kaladp0049s0014, Kaladp0049s0024, Kaladp0049s0034, Kaladp0049s0037, Kaladp0049s0055, Kaladp0049s0068, Kaladp0050s0004, Kaladp0050s0050, Kaladp0050s0051, Kaladp0050s0053, Kaladp0050s0093, Kaladp0050s0099, Kaladp0050s0111, Kaladp0050s0115, Kaladp0050s0121, Kaladp0050s0132, Kaladp0050s0139, Kaladp0050s0166, Kaladp0050s0180, Kaladp0050s0188, Kaladp0050s0197, Kaladp0050s0205,
Kaladp0050s0206, Kaladp0050s0225, Kaladp0050s0230, Kaladp0050s0235, Kaladp0050s0250, Kaladp0050s0260, Kaladp0050s0268, Kaladp0050s0284, Kaladp0050s0285, Kaladp0050s0300, Kaladp0050s0304, Kaladp0050s0307, Kaladp0050s0315, Kaladp0050s0327, Kaladp0050s0334, Kaladp0050s0341, Kaladp0050s0342, Kaladp0050s0349, Kaladp0051s0013, Kaladp0051s0022, Kaladp0051s0054, Kaladp0051s0075, Kaladp0051s0076, Kaladp0051s0077, Kaladp0051s0095,
Kaladp0051s0098, Kaladp0051s0104, Kaladp0052s0003, Kaladp0052s0009, Kaladp0052s0015, Kaladp0052s0023, Kaladp0053s0001, Kaladp0053s0018, Kaladp0053s0036, Kaladp0053s0040, Kaladp0053s0062, Kaladp0053s0078, Kaladp0053s0087, Kaladp0053s0089, Kaladp0053s0091, Kaladp0053s0106, Kaladp0053s0108, Kaladp0053s0118, Kaladp0053s0119, Kaladp0053s0120, Kaladp0053s0121, Kaladp0053s0122, Kaladp0053s0132, Kaladp0053s0160, Kaladp0053s0176,
Kaladp0053s0177, Kaladp0053s0178, Kaladp0053s0181, Kaladp0053s0184, Kaladp0053s0203, Kaladp0053s0208, Kaladp0053s0227, Kaladp0053s0228, Kaladp0053s0234, Kaladp0053s0242, Kaladp0053s0248, Kaladp0053s0251, Kaladp0053s0263, Kaladp0053s0307, Kaladp0053s0309, Kaladp0053s0319, Kaladp0053s0348, Kaladp0053s0358, Kaladp0053s0370, Kaladp0053s0389, Kaladp0053s0392, Kaladp0053s0394, Kaladp0053s0399, Kaladp0053s0400, Kaladp0053s0418,
Kaladp0053s0425, Kaladp0053s0426, Kaladp0053s0445, Kaladp0053s0457, Kaladp0053s0466, Kaladp0053s0475, Kaladp0053s0487, Kaladp0053s0492, Kaladp0053s0510, Kaladp0053s0516, Kaladp0053s0517, Kaladp0053s0518, Kaladp0053s0536, Kaladp0053s0563, Kaladp0053s0582, Kaladp0053s0610, Kaladp0053s0614, Kaladp0053s0630, Kaladp0053s0631, Kaladp0053s0632, Kaladp0053s0652, Kaladp0053s0655, Kaladp0053s0661, Kaladp0053s0685, Kaladp0053s0687,
Kaladp0053s0693, Kaladp0053s0701, Kaladp0054s0001, Kaladp0054s0005, Kaladp0054s0031, Kaladp0054s0066, Kaladp0055s0001, Kaladp0055s0011, Kaladp0055s0022, Kaladp0055s0035, Kaladp0055s0042, Kaladp0055s0043, Kaladp0055s0047, Kaladp0055s0048, Kaladp0055s0059, Kaladp0055s0060, Kaladp0055s0065, Kaladp0055s0075, Kaladp0055s0079, Kaladp0055s0080, Kaladp0055s0084, Kaladp0055s0088, Kaladp0055s0091, Kaladp0055s0094, Kaladp0055s0099
